EMBL GEMs Erwinia gerundensis: Membrane Lipid Metabolism
Organism: Erwinia gerundensis
64 reactions and 33 genes.
The model file names no subsystems; reactions are grouped by the subsystem or pathway that their identifiers have in BiGG, VMH, KEGG or MetaCyc, so a group may be only a fragment of its pathway.

- Butanoyl-CoA + FAD <=> Crotonoyl-CoA + FADH2 in the cytosol. Acyl-CoA dehydrogenase (butanoyl-CoA) (EC 1.3.99.3), encoded by fadE or WP_067433973.1.
- (S)-3-Hydroxybutanoyl-CoA <=> Crotonoyl-CoA + H2O in the cytosol. 3-hydroxyacyl-CoA dehydratase (3-hydroxybutanoyl-CoA) (EC 4.2.1.55), encoded by J9874_RS07310 or WP_067432570.1 or WP_067434500.1.
- FAD + Hexanoyl-CoA (n-C6:0CoA) <=> FADH2 + Trans-Hex-2-enoyl-CoA in the cytosol. Acyl-CoA dehydrogenase (hexanoyl-CoA) (EC 1.3.99.3), encoded by fadE or WP_067433973.1.
- (S)-3-Hydroxyhexanoyl-CoA <=> H2O + Trans-Hex-2-enoyl-CoA in the cytosol. 3-hydroxyacyl-CoA dehydratase (3-hydroxyhexanoyl-CoA) (EC 4.2.1.74), encoded by J9874_RS07310 or WP_067432570.1 or WP_067434500.1.
- FAD + Octanoyl-CoA (n-C8:0CoA) <=> FADH2 + Trans-Oct-2-enoyl-CoA in the cytosol. Acyl-CoA dehydrogenase (octanoyl-CoA) (EC 1.3.99.3), encoded by fadE or WP_067433973.1.
- (S)-3-Hydroxyoctanoyl-CoA <=> H2O + Trans-Oct-2-enoyl-CoA in the cytosol. 3-hydroxyacyl-CoA dehydratase (3-hydroxyoctanoyl-CoA) (EC 4.2.1.74), encoded by J9874_RS07310 or WP_067432570.1 or WP_067434500.1.
- Dodecanoyl-CoA (n-C12:0CoA) + FAD => Trans-Dodec-2-enoyl-CoA + FADH2 in the cytosol. Acyl-CoA dehydrogenase (dodecanoyl-CoA) (EC 1.3.99.3), encoded by fadE or WP_067433973.1.
- (S)-3-Hydroxydodecanoyl-CoA <=> Trans-Dodec-2-enoyl-CoA + H2O in the cytosol. 3-hydroxyacyl-CoA dehydratase (3-hydroxydodecanoyl-CoA) (EC 4.2.1.74), encoded by J9874_RS07310 or WP_067432570.1 or WP_067434500.1.
- FAD + Tetradecanoyl-CoA (n-C14:0CoA) <=> FADH2 + Trans-Tetradec-2-enoyl-CoA in the cytosol. Acyl-CoA dehydrogenase (tetradecanoyl-CoA) (EC 1.3.99.3), encoded by fadE or WP_067433973.1.
- Tetradecenoyl-CoA (n-C14:1CoA) <=> Trans-Tetradec-2-enoyl-CoA in the cytosol. 3-cis-2-trans-enoyl-CoA isomerase (EC 5.3.3.8), encoded by J9874_RS07310 or J9874_RS06440 or WP_067434500.1.
- (S)-3-Hydroxytetradecanoyl-CoA <=> H2O + Trans-Tetradec-2-enoyl-CoA in the cytosol. 3-hydroxyacyl-CoA dehydratase (3-hydroxytetradecanoyl-CoA) (EC 4.2.1.74), encoded by J9874_RS07310 or WP_067432570.1 or WP_067434500.1.
- FAD + Stearoyl-CoA (n-C18:0CoA) <=> FADH2 + Trans-Octadec-2-enoyl-CoA in the cytosol. Acyl-CoA dehydrogenase (octadecanoyl-CoA), encoded by fadE or WP_067433973.1.
- Octadecenoyl-CoA (n-C18:1CoA) <=> Trans-Octadec-2-enoyl-CoA in the cytosol. 3-cis-2-trans-enoyl-CoA isomerase (EC 5.3.3.8), encoded by J9874_RS07310 or J9874_RS06440 or WP_067434500.1.
- (S)-3-Hydroxyoctadecanoyl-CoA <=> H2O + Trans-Octadec-2-enoyl-CoA in the cytosol. 3-hydroxyacyl-CoA dehydratase (3-hydroxyoctadecanoyl-CoA) (EC 4.2.1.134), encoded by WP_067429461.1 or J9874_RS07310 or WP_067432570.1 or WP_067434500.1.
- Hexadecenoyl-CoA (n-C16:1CoA) <=> Trans-Hexadec-2-enoyl-CoA in the cytosol. 3-cis-2-trans-enoyl-CoA isomerase (EC 5.3.3.8), encoded by J9874_RS07310 or J9874_RS06440 or WP_067434500.1.
- FAD + Palmitoyl-CoA (n-C16:0CoA) <=> FADH2 + Trans-Hexadec-2-enoyl-CoA in the cytosol. Acyl-CoA dehydrogenase (hexadecanoyl-CoA) (EC 1.3.99.3), encoded by fadE or WP_067433973.1.
- (S)-3-Hydroxyhexadecanoyl-CoA <=> H2O + Trans-Hexadec-2-enoyl-CoA in the cytosol. 3-hydroxyacyl-CoA dehydratase (3-hydroxyhexadecanoyl-CoA) (EC 4.2.1.74), encoded by J9874_RS07310 or WP_067432570.1 or WP_067434500.1.
- 2 Acetyl-CoA <=> Acetoacetyl-CoA + CoA in the cytosol. Acetyl-CoA C-acetyltransferase (EC 2.3.1.9), encoded by WP_067432573.1 or WP_067434503.1.
- Acetoacetyl-CoA + H+ + NADH <=> (S)-3-Hydroxybutanoyl-CoA + NAD+ in the cytosol. 3-hydroxyacyl-CoA dehydrogenase (acetoacetyl-CoA) (EC 1.1.1.35), encoded by WP_067432570.1 or WP_067434500.1.
- (S)-3-Hydroxybutanoyl-CoA + NAD+ => Acetoacetyl-CoA + H+ + NADH in the cytosol. 3-hydroxyacyl-CoA dehydrogenase (acetoacetyl-CoA) (EC 1.1.1.35), encoded by J9874_RS06440 or WP_067432570.1 or WP_067434500.1.
- Acetoacetyl-CoA + CoA => 2 Acetyl-CoA in the cytosol. 3-ketoacyl-CoA thiolase (EC 2.3.1.9), encoded by WP_067432573.1 or WP_067434503.1.
- Acetyl-CoA + Butanoyl-CoA <=> 3-Oxohexanoyl-CoA + CoA in the cytosol. Acetyl-CoA C-acyltransferase (butanoyl-CoA) (r) (EC 2.3.1.9), encoded by WP_067432573.1 or WP_067434503.1.
- 3-Oxohexanoyl-CoA + H+ + NADH <=> (S)-3-Hydroxyhexanoyl-CoA + NAD+ in the cytosol. 3-hydroxyacyl-CoA dehydrogenase (3-oxohexanoyl-CoA) (EC 1.1.1.35), encoded by WP_067432570.1 or WP_067434500.1.
- (S)-3-Hydroxyhexanoyl-CoA + NAD+ => 3-Oxohexanoyl-CoA + H+ + NADH in the cytosol. 3-hydroxyacyl-CoA dehydrogenase (3-oxohexanoyl-CoA) (EC 1.1.1.35), encoded by J9874_RS06440 or WP_067432570.1 or WP_067434500.1.
- Acetyl-CoA + Hexanoyl-CoA (n-C6:0CoA) <=> 3-Oxooctanoyl-CoA + CoA in the cytosol. Acetyl-CoA C-acyltransferase (hexanoyl-CoA) (r) (EC 2.3.1.9), encoded by WP_067432573.1 or WP_067434503.1.
- 3-Oxooctanoyl-CoA + H+ + NADH <=> (S)-3-Hydroxyoctanoyl-CoA + NAD+ in the cytosol. 3-hydroxyacyl-CoA dehydrogenase (3-oxooctanoyl-CoA) (EC 1.1.1.35), encoded by WP_067432570.1 or WP_067434500.1.
- (S)-3-Hydroxyoctanoyl-CoA + NAD+ => 3-Oxooctanoyl-CoA + H+ + NADH in the cytosol. 3-hydroxyacyl-CoA dehydrogenase (3-oxooctanoyl-CoA) (EC 1.1.1.35), encoded by J9874_RS06440 or WP_067432570.1 or WP_067434500.1.
- Acetyl-CoA + Octanoyl-CoA (n-C8:0CoA) <=> 3-Oxodecanoyl-CoA + CoA in the cytosol. Acetyl-CoA C-acyltransferase (octanoyl-CoA) (r) (EC 2.3.1.9), encoded by WP_067432573.1 or WP_067434503.1.
- 3-Oxodecanoyl-CoA + H+ + NADH <=> (S)-3-Hydroxydecanoyl-CoA + NAD+ in the cytosol. 3-hydroxyacyl-CoA dehydrogenase (3-oxodecanoyl-CoA) (EC 1.1.1.35), encoded by WP_067432570.1 or WP_067434500.1.
- (S)-3-Hydroxydecanoyl-CoA <=> Trans-Dec-2-enoyl-CoA + H2O in the cytosol. 3-hydroxyacyl-CoA dehydratase (3-hydroxydecanoyl-CoA) (EC 4.2.1.74), encoded by J9874_RS07310 or WP_067432570.1 or WP_067434500.1.
- Decanoyl-CoA (n-C10:0CoA) + FAD <=> Trans-Dec-2-enoyl-CoA + FADH2 in the cytosol. Acyl-CoA dehydrogenase (decanoyl-CoA) (EC 1.3.99.3), encoded by fadE or WP_067433973.1.
- (S)-3-Hydroxydecanoyl-CoA + NAD+ => 3-Oxodecanoyl-CoA + H+ + NADH in the cytosol. 3-hydroxyacyl-CoA dehydrogenase (3-oxodecanoyl-CoA) (EC 1.1.1.35), encoded by J9874_RS06440 or WP_067432570.1 or WP_067434500.1.
- Acetyl-CoA + Dodecanoyl-CoA (n-C12:0CoA) <=> 3-Oxotetradecanoyl-CoA + CoA in the cytosol. Acetyl-CoA C-acyltransferase (dodecanoyl-CoA) (r) (EC 2.3.1.9), encoded by WP_067432573.1 or WP_067434503.1.
- 3-Oxotetradecanoyl-CoA + H+ + NADH <=> (S)-3-Hydroxytetradecanoyl-CoA + NAD+ in the cytosol. 3-hydroxyacyl-CoA dehydrogenase (3-oxotetradecanoyl-CoA) (EC 1.1.1.35), encoded by WP_067432570.1 or WP_067434500.1.
- (S)-3-Hydroxytetradecanoyl-CoA + NAD+ => 3-Oxotetradecanoyl-CoA + H+ + NADH in the cytosol. 3-hydroxyacyl-CoA dehydrogenase (3-oxotetradecanoyl-CoA) (EC 1.1.1.35), encoded by J9874_RS06440 or WP_067432570.1 or WP_067434500.1.
- Acetyl-CoA + Tetradecanoyl-CoA (n-C14:0CoA) <=> 3-Oxohexadecanoyl-CoA + CoA in the cytosol. Acetyl-CoA C-acyltransferase (tetradecanoyl-CoA) (r) (EC 2.3.1.9), encoded by WP_067432573.1 or WP_067434503.1.
- 3-Oxohexadecanoyl-CoA + H+ + NADH <=> (S)-3-Hydroxyhexadecanoyl-CoA + NAD+ in the cytosol. 3-hydroxyacyl-CoA dehydrogenase (3-oxohexadecanoyl-CoA) (EC 1.1.1.35), encoded by WP_067432570.1 or WP_067434500.1.
- (S)-3-Hydroxyhexadecanoyl-CoA + NAD+ => 3-Oxohexadecanoyl-CoA + H+ + NADH in the cytosol. 3-hydroxyacyl-CoA dehydrogenase (3-oxohexadecanoyl-CoA) (EC 1.1.1.35), encoded by J9874_RS06440 or WP_067432570.1 or WP_067434500.1.
- 3-Oxooctadecanoyl-CoA + CoA <=> Acetyl-CoA + Palmitoyl-CoA (n-C16:0CoA) in the cytosol. Acetyl-CoA acyltransferase (hexadecanoyl-CoA), (r), encoded by WP_067432573.1 or WP_067434503.1.
- Acetyl-CoA + ATP + Bicarbonate => ADP + H+ + Malonyl-CoA + Phosphate in the cytosol. Acetyl-CoA carboxylase (EC 6.4.1.2), encoded by accC and accB and accA and accD.
- Acyl carrier protein + Malonyl-CoA <=> CoA + Malonyl-[acyl-carrier protein] in the cytosol. Malonyl-CoA-ACP transacylase (EC 2.3.1.86), encoded by WP_067429624.1 or (WP_067429624.1 and acpP).
- Acetoacetyl-ACP + 14 H+ + 4 Malonyl-[acyl-carrier protein] + 10 NADPH => 4 Acyl carrier protein + 4 CO2 + Dodecanoyl-ACP (n-C12:0ACP) + 5 H2O + 10 NADP+ in the cytosol. Fatty acid biosynthesis (n-C12:0), encoded by (fabZ and fabG and fabF and fabI) or (fabZ and fabG and fabI and fabB) or (fabA and fabG and fabF and fabI) or (fabA and fabG and fabI and fabB).
- Acyl carrier protein + Acetyl-CoA <=> Acetyl-ACP + CoA in the cytosol. Acetyl-CoA ACP transacylase (EC 2.3.1.86), encoded by WP_067429474.1 or WP_067429621.1 or WP_067435247.1 or (WP_067429621.1 and acpP).
- Acetyl-ACP + H+ + Malonyl-[acyl-carrier protein] => Acyl carrier protein + Acetoacetyl-ACP + CO2 in the cytosol. Beta-ketoacyl-ACP synthase (EC 2.3.1.86), encoded by WP_067429474.1 or fabF or fabB or WP_067435247.1.
- Acetoacetyl-ACP + 17 H+ + 5 Malonyl-[acyl-carrier protein] + 12 NADPH => 5 Acyl carrier protein + 5 CO2 + 6 H2O + Myristoyl-ACP (n-C14:0ACP) + 12 NADP+ in the cytosol. Fatty acid biosynthesis (n-C14:0), encoded by (fabZ and fabG and fabF and fabI) or (fabZ and fabG and fabI and fabB) or (fabA and fabG and fabF and fabI) or (fabA and fabG and fabI and fabB).
- Glycerol 3-phosphate + 0.14 Cis-hexadec-9-enoyl-[acyl-carrier protein] (n-C16:1) + 0.04 Myristoyl-ACP (n-C14:0ACP) + Cis-octadec-11-enoyl-[acyl-carrier protein] (n-C18:1) + 0.72 Palmitoyl-ACP (n-C16:0ACP) + 0.1 Cis-tetradec-7-enoyl-[acyl-carrier protein] (n-C14:1) => 2 Acyl carrier protein + 0.02 Phosphatidate (E.coli) in the cytosol. Phosphatidic acid synthase (Ecoli), encoded by J9874_RS14355 and plsB.
- CTP + H+ + 0.02 Phosphatidate (E.coli) <=> Diphosphate + 0.02 CDPdiacylglycerol (E coli) in the cytosol. CDP-Diacylglycerol synthetase (Ecoli), encoded by cdsA.
- H2O + 0.02 CDPdiacylglycerol (E coli) => CMP + 2 H+ + 0.02 Phosphatidate (E.coli) in the cytosol. CDP-Diacylglycerol pyrophostatase (Ecoli), encoded by J9874_RS16650.
- Glycerol 3-phosphate + 0.02 CDPdiacylglycerol (E coli) <=> CMP + H+ + 0.02 Phosphatidylglycerophosphate (Ecoli) in the cytosol. Phosphatidylglycerol synthase (Ecoli), encoded by pgsA.
- H2O + 0.02 Phosphatidylglycerophosphate (Ecoli) => Phosphate + 0.02 Phosphatidylglycerol (Ecoli) in the cytosol. Phosphatidylglycerol phosphate phosphatase (Ecoli) (EC 3.1.3.27), encoded by WP_067430976.1 or WP_071852486.1.
- L-Serine + 0.02 CDPdiacylglycerol (E coli) <=> CMP + H+ + 0.02 Phosphatidylserine (Ecoli) in the cytosol. Phosphatidylserine syntase (Ecoli), encoded by pssA.
- H+ + 0.02 Phosphatidylserine (Ecoli) => CO2 + 0.02 Phosphatidylethanolamine (ecoli) in the cytosol. Phosphatidylserine decarboxylase (Ecoli) (EC 4.1.1.65), encoded by asd.
- Acetoacetyl-ACP + 16 H+ + 5 Malonyl-[acyl-carrier protein] + 11 NADPH => 5 Acyl carrier protein + 5 CO2 + 6 H2O + 11 NADP+ + Cis-tetradec-7-enoyl-[acyl-carrier protein] (n-C14:1) in the cytosol. Fatty acid biosynthesis (n-C14:1), encoded by fabZ and fabA and fabG and fabI and fabB.
- Acetoacetyl-ACP + 20 H+ + 6 Malonyl-[acyl-carrier protein] + 14 NADPH => 6 Acyl carrier protein + 6 CO2 + 7 H2O + 14 NADP+ + Palmitoyl-ACP (n-C16:0ACP) in the cytosol. Fatty acid biosynthesis (n-C16:0), encoded by (fabZ and fabG and fabF and fabI) or (fabZ and fabG and fabI and fabB) or (fabA and fabG and fabF and fabI) or (fabA and fabG and fabI and fabB).
- Acetoacetyl-ACP + 19 H+ + 6 Malonyl-[acyl-carrier protein] + 13 NADPH => 6 Acyl carrier protein + 6 CO2 + 7 H2O + Cis-hexadec-9-enoyl-[acyl-carrier protein] (n-C16:1) + 13 NADP+ in the cytosol. Fatty acid biosynthesis (n-C16:1), encoded by fabZ and fabA and fabG and fabI and fabB.
- Acetoacetyl-ACP + 22 H+ + 7 Malonyl-[acyl-carrier protein] + 15 NADPH => 7 Acyl carrier protein + 7 CO2 + 8 H2O + 15 NADP+ + Cis-octadec-11-enoyl-[acyl-carrier protein] (n-C18:1) in the cytosol. Fatty acid biosynthesis (n-C18:1), encoded by fabZ and fabA and fabG and fabF and fabI and fabB.
- Dodecanoyl-ACP (n-C12:0ACP) + 2 H+ + Malonyl-[acyl-carrier protein] + NADPH => (R)-3-Hydroxytetradecanoyl-[acyl-carrier protein] + Acyl carrier protein + CO2 + NADP+ in the cytosol. 3-hydroxy-myristoyl-ACP synthesis, encoded by (fabG and fabF) or (fabG and fabB).
- Acetyl-CoA + H+ + Malonyl-[acyl-carrier protein] => Acetoacetyl-ACP + CO2 + CoA in the cytosol. Beta-ketoacyl-ACP synthase (2) (EC 2.3.1.180), encoded by WP_067429474.1 or WP_067429621.1 or WP_067435247.1.
- H+ + Malonyl-[acyl-carrier protein] => Acetyl-ACP + CO2 in the cytosol. Malonyl-ACP decarboxylase (EC 4.1.1.87), encoded by WP_067429474.1 or fabB or WP_067435247.1.
- 3-Oxododecanoyl-CoA + CoA => Acetyl-CoA + Decanoyl-CoA (n-C10:0CoA) in the cytosol. Acetyl-CoA C-acyltransferase (decanoyl-CoA) (r) (EC 2.3.1.9), encoded by WP_067432573.1 or WP_067434503.1.
- 3-Oxododecanoyl-CoA + H+ + NADH <=> (S)-3-Hydroxydodecanoyl-CoA + NAD+ in the cytosol. 3-hydroxyacyl-CoA dehydrogenase (3-oxododecanoyl-CoA) (EC 1.1.1.35), encoded by WP_067432570.1 or WP_067434500.1.
- (S)-3-Hydroxydodecanoyl-CoA + NAD+ => 3-Oxododecanoyl-CoA + H+ + NADH in the cytosol. 3-hydroxyacyl-CoA dehydrogenase (3-oxododecanoyl-CoA) (EC 1.1.1.35), encoded by J9874_RS06440 or WP_067432570.1 or WP_067434500.1.
- 3-Oxooctadecanoyl-CoA + H+ + NADH <=> (S)-3-Hydroxyoctadecanoyl-CoA + NAD+ in the cytosol. 3-hydroxyacyl-CoA dehydrogenase (3-oxooctadecanoyl-CoA), peroxisomal (EC 1.1.1.35), encoded by WP_067432570.1 or WP_067434500.1.
- (S)-3-Hydroxyoctadecanoyl-CoA + NAD+ => 3-Oxooctadecanoyl-CoA + H+ + NADH in the cytosol. 3-hydroxyacyl-CoA dehydrogenase (3-oxooctadecanoyl-CoA) (EC 1.1.1.35), encoded by J9874_RS06440 or WP_067432570.1 or WP_067434500.1.

Genes: WP_067432573.1, WP_067434503.1, accC, accB, accA, accD, fadE, WP_067433973.1, WP_067429474.1, WP_067429621.1, WP_067435247.1, acpP, fabZ, fabG, fabF, fabI, fabB, fabA, J9874_RS16650, J9874_RS07310, J9874_RS06440, WP_067434500.1, cdsA, WP_067432570.1, WP_067429461.1, WP_067429624.1, J9874_RS14355, plsB, WP_067430976.1, WP_071852486.1, pgsA, asd, pssA